# DNA damage response > homologous recombination repair (HR) > Smc5-Smc6 complex > NSE5-NSE6 subcomplex

Organism: Oryza sativa ssp. indica
Source: MapMan bin assignment (PLAZA 5.0)

DNA damage response > homologous recombination repair (HR) > Smc5-Smc6 complex > NSE5-NSE6 subcomplex > component NSE5 (1):
- OsR498G0100519400.01

DNA damage response > homologous recombination repair (HR) > Smc5-Smc6 complex > NSE5-NSE6 subcomplex > component NSE6/SNI1 (1):
- OsR498G0203539800.01

Identifier: 14.3.6.3
Parent bin: DNA damage response > homologous recombination repair (HR) > Smc5-Smc6 complex
Child terms with annotated genes: DNA damage response > homologous recombination repair (HR) > Smc5-Smc6 complex > NSE5-NSE6 subcomplex > component NSE5 (1); DNA damage response > homologous recombination repair (HR) > Smc5-Smc6 complex > NSE5-NSE6 subcomplex > component NSE6/SNI1 (1)
